# Quorum sensing - Halioxenophilus aromaticivorans
KEGG pathway haro02024
Organism: Halioxenophilus aromaticivorans (Prokaryotes > Bacteria > other Gammaproteobacteria > Halioxenophilus)
Derived from the reference map by orthology, which does not show that the pathway is active here.
Only part of this genome's gene assignments is listed here.
Class: Cellular Processes > Cellular community - prokaryotes

Quorum sensing (QS) is a regulatory system that allows bacteria to share information about cell density and adjust gene expression accordingly. All QS bacteria produce and release chemical signal molecules called autoinducers (AIs) that increase in concentration as a function of cell density. The most commonly studied AIs belong to one of the following three categories: acylated homoserine lactones, also referred to as AI-1, used by Gram-negative bacteria; peptide signals, used by Gram-positive bacteria; and AI-2, used by both Gram-negative and Gram-positive bacteria. QS can be divided into at least 4 steps: production of AIs by the bacterial cell; release of AIs, either actively or passively, into the surrounding environment; recognition of AIs by specific receptors; and leading to changes in gene regulation once they exceed a threshold concentration. The processes controlled by QS include virulence, competence, conjugation, antibiotic production, motility, sporulation, and biofilm formation.

Interactions and regulation (reference wiring, genes placed by orthology)
  crp induces expression of zur.

Genes
  ribA (R50071_09510): GTP cyclohydrolase II [K01497; EC 3.5.4.25]
  R50071_23380: 3-deoxy-7-phosphoheptulonate synthase [K01626; EC 2.5.1.54]
  trpE (R50071_09250): anthranilate synthase component I [K01657; EC 4.1.3.27]
  fadD2 (R50071_11500): long-chain-fatty-acid---CoA ligase [K01897; EC 6.2.1.3]
  fadD1 (R50071_26880): long-chain-fatty-acid---CoA ligase [K01897; EC 6.2.1.3]
  secB (R50071_45760): preprotein translocase subunit SecB [K03071]
  secE (R50071_07870): preprotein translocase subunit SecE [K03073]
  secG (R50071_09620): preprotein translocase subunit SecG [K03075]
  secY (R50071_41350): preprotein translocase subunit SecY [K03076]
  ffh (R50071_17440): signal recognition particle subunit SRP54 [K03106; EC 3.6.5.4]
  ftsY (R50071_01660): fused signal recognition particle receptor [K03110]
  yajC (R50071_23760): preprotein translocase subunit YajC [K03210]
  yidC (R50071_50490): YidC/Oxa1 family membrane protein insertase [K03217]
  hfq (R50071_05130): host factor-I protein [K03666]
  zur (R50071_13230): Fur family transcriptional regulator, zinc uptake regulator [K09823]
  R50071_50470: hypothetical protein [K09936]
  R50071_06640: ABC transporter ATP-binding protein [K10823]
  crp (R50071_05870): CRP/FNR family transcriptional regulator, cyclic AMP receptor protein [K10914]
  ribD (R50071_09430): diaminohydroxyphosphoribosylaminopyrimidine deaminase / 5-amino-6-(5-phosphoribosylamino)uracil reductase [K11752; EC 3.5.4.26, 1.1.1.193]
  R50071_06670: ABC transporter substrate-binding protein [K15580]
  oppB (R50071_06660): (GenBank) oligopeptide ABC transporter permease OppB [K15581]
  R50071_06650: ABC transporter permease subunit [K15582]
  R50071_08300: AdeC\/AdeK\/OprM family multidrug efflux complex outer membrane factor [K18139]
  R50071_29050: efflux transporter outer membrane subunit [K18139]
  R50071_35470: AdeC\/AdeK\/OprM family multidrug efflux complex outer membrane factor [K18139]
  R50071_36420: efflux transporter outer membrane subunit [K18139]
